Organism: Ureibacillus antri. Proteins placed by automatic annotation (unreviewed entries).

Sub-pathway: S-methyl-5-thio-alpha-D-ribose 1-phosphate from S-methyl-5'-thioadenosine (hydrolase route)
Step 1 of 2: adenosylhomocysteine nucleosidase (EC 3.2.2.9); methylthioadenosine nucleosidase (EC 3.2.2.16). Genes: mtnN (EK386_01290, A0A3S0RM45)
  S-methyl-5'-thioadenosine + H2O = 5-(methylsulfanyl)-D-ribose + adenine [RHEA:13617]
  5'-deoxyadenosine + H2O = 5-deoxy-D-ribose + adenine [RHEA:29859]
  S-adenosyl-L-homocysteine + H2O = S-(5-deoxy-D-ribos-5-yl)-L-homocysteine + adenine [RHEA:17805]

Sub-pathway: L-methionine from S-methyl-5-thio-alpha-D-ribose 1-phosphate
Step 1 of 6: S-methyl-5-thioribose-1-phosphate isomerase (EC 5.3.1.23). Genes: mtnA (EK386_04340, A0A432LEM6)
  5-(methylsulfanyl)-alpha-D-ribose 1-phosphate = 5-(methylsulfanyl)-D-ribulose 1-phosphate [RHEA:19989]

Pathway: L-methionine biosynthesis via salvage pathway (amino-acid biosynthesis) in Ureibacillus antri.
